MapMan bin: Solute transport > carrier-mediated transport > APC superfamily > NCS-1 family > nucleobase cation transporter (PLUTO)
Species: Eucalyptus grandis
Database: MapMan bin assignment (PLAZA 5.0)
Identifier: 24.2.3.2.1
Parent bin: Solute transport > carrier-mediated transport > APC superfamily > NCS-1 family

Genes assigned to this bin (1):
- LOC104438828 (purine-uracil permease NCS1)
